Cysteine biosynthesis in Kytococcus sedentarius DSM 20547

Genome GCF_000023925.1 (Actinomycetota); 5 of 8 orthologous groups present.

- CysN, Sulfate adenylyltransferase large subunit (COG2895; EC 2.7.7.4): KSED_RS09200 (WP_015779818.1, 421 aa)
- CysC, Adenylylsulfate kinase (COG0529; EC 2.7.1.25): KSED_RS15370 (WP_015779821.1, 376 aa)
- CysH, Phosphoadenylyl sulfate (PAPS) reductase (COG0175; EC 1.8.4.8): KSED_RS09205 (WP_015779819.1, 303 aa)
- CysE, Serine acetyltransferase (COG1045; EC 2.3.1.30): KSED_RS12775 (WP_015780490.1, 229 aa), KSED_RS15670 (WP_198479843.1, 47 aa)
- CysK, Cysteine synthase (COG0031; EC 2.5.1.47): KSED_RS12780 (WP_015780491.1, 309 aa)
Not found in this genome: MET3 (COG2046), CysJ (COG0369), CysI (COG0155)
